Arginine and proline metabolism in Aestuariivita boseongensis BS B2
Subsystem of EMBL GEMs Aestuariivita boseongensis BS B2, a genome-scale metabolic model of Aestuariivita boseongensis BS B2. It holds 41 reactions and 35 genes.
The model file names no subsystems; reactions are grouped by the subsystem or pathway that their identifiers have in BiGG, VMH, KEGG or MetaCyc, so a group may be only a fragment of its pathway.

reaction | equation | compartment | EC | gene rule | PMID
Acetylornithine deacetylase | N2-Acetyl-L-ornithine + H2O → Acetate + Ornithine | cytosol | 3.5.1.16 | WP_050930653.1 | -
Ornithine carbamoyltransferase | Carbamoyl phosphate + Ornithine ⇌ L-Citrulline + H+ + Phosphate | cytosol | 2.1.3.3 | WP_050932114.1 | -
Argininosuccinate synthase | L-Aspartate + ATP + L-Citrulline → AMP + N(omega)-(L-Arginino)succinate + H+ + Diphosphate | cytosol | 6.3.4.5 | WP_050928859.1 | -
Argininosuccinate lyase | N(omega)-(L-Arginino)succinate ⇌ L-Arginine + Fumarate | cytosol | 4.3.2.1 | WP_050931877.1 | -
L Arginine pyruvate transaminase | L-Arginine + Pyruvate ⇌ L-Alanine + 2-Oxoarginine | cytosol | 2.6.1.84 | WP_050931311.1 | -
Oxoarginine decarboxylase | H+ + 2-Oxoarginine → CO2 + 4-Guanidinobutanal | cytosol | 4.1.1.75 | WP_082182023.1 | -
4 Guanidinobutanoate | H2O + NAD+ + 4-Guanidinobutanal → 2 H+ + NADH + 4 Guanidinobutanoate | cytosol | 1.2.1.54 | WP_050927486.1 | -
4-Guanidinobutanoate amidinohydrolase | H2O + 4 Guanidinobutanoate → 4-Aminobutanoate + Urea | cytosol | 3.5.3.7 | WP_050928493.1 | -
Arginine succinyltransferase | L-Arginine + Succinyl-CoA → CoA + H+ + N2-Succinyl-L-arginine | cytosol | 2.3.1.109 | - | -
Succinylarginine dihydrolase | 2 H+ + 2 H2O + N2-Succinyl-L-arginine → CO2 + 2 Ammonium + N2-Succinyl-L-ornithine | cytosol | 3.5.3.23 | WP_050932061.1 | -
Succinylornithine transaminase | 2-Oxoglutarate + N2-Succinyl-L-ornithine → L-Glutamate + N2-Succinyl-L-glutamate 5-semialdehyde | cytosol | 2.6.1.81 | WP_050932061.1 | -
N-acetylglutamate synthase | Acetyl-CoA + L-Glutamate → N-Acetyl-L-glutamate + CoA + H+ | cytosol | 2.3.1.1 | WP_050928935.1 or WP_082182051.1 | -
Acetylglutamate kinase | N-Acetyl-L-glutamate + ATP → N-Acetyl-L-glutamyl 5-phosphate + ADP | cytosol | 2.7.2.8 | WP_050929307.1 | -
N-acetyl-g-glutamyl-phosphate reductase | N-Acetyl-L-glutamate 5-semialdehyde + NADP+ + Phosphate ⇌ N-Acetyl-L-glutamyl 5-phosphate + H+ + NADPH | cytosol | 1.2.1.38 | - | -
Acetylornithine transaminase | N2-Acetyl-L-ornithine + 2-Oxoglutarate ⇌ N-Acetyl-L-glutamate 5-semialdehyde + L-Glutamate | cytosol | 2.6.1.11 | WP_050932061.1 | -
N-acetylornithine deacetylase | N-Acetyl-L-glutamate 5-semialdehyde + H2O → Acetate + L-Glutamate 5-semialdehyde | cytosol | - | WP_050930653.1 | -
L-glutamate 5-semialdehyde dehydratase (spontaneous) | L-Glutamate 5-semialdehyde → 1-Pyrroline-5-carboxylate + H+ + H2O | cytosol | - | none (spontaneous) | -
1-pyrroline-5-carboxylate dehydrogenase | 1-Pyrroline-5-carboxylate + 2 H2O + NAD+ → L-Glutamate + H+ + NADH | cytosol | 1.5.1.12 | WP_050929004.1 | -
Glutamate 5-kinase | ATP + L-Glutamate → ADP + L-Glutamate 5-phosphate | cytosol | 2.7.2.11 | WP_050930400.1 | -
Glutamate-5-semialdehyde dehydrogenase | L-Glutamate 5-phosphate + H+ + NADPH → L-Glutamate 5-semialdehyde + NADP+ + Phosphate | cytosol | 1.2.1.41 | WP_050930401.1 | -
2-keto-4-methylthiobutyrate transamination | L-Glutamate + 2-keto-4-methylthiobutyrate → 2-Oxoglutarate + L-Methionine | cytosol | 2.6.1.5, 2.6.1.57 | WP_050927919.1 or WP_050930493.1 | -
Ornithine transaminase | 2-Oxoglutarate + Ornithine → L-Glutamate + L-Glutamate 5-semialdehyde | cytosol | 2.6.1.13 | WP_050932061.1 | -
Putrescine Transaminase | 2-Oxoglutarate + Putrescine → 4-Aminobutanal + L-Glutamate | cytosol | 2.6.1.82 | - | -
Aminobutyraldehyde dehydrogenase | 4-Aminobutanal + H2O + NAD+ → 4-Aminobutanoate + 2 H+ + NADH | cytosol | 1.2.1.3 | WP_050929211.1 | -
Pyrroline-5-carboxylate reductase | 1-Pyrroline-5-carboxylate + 2 H+ + NADPH → NADP+ + L-Proline | cytosol | 1.5.1.2 | WP_050930447.1 | -
Proline dehydrogenase | FAD + L-Proline → 1-Pyrroline-5-carboxylate + FADH2 + H+ | cytosol | 1.5.99.8 | WP_050929004.1 | -
Succinylglutamic semialdehyde dehydrogenase | H2O + NAD+ + N2-Succinyl-L-glutamate 5-semialdehyde → 2 H+ + NADH + N2-Succinyl-L-glutamate | cytosol | 1.2.1.71 | - | -
Succinylglutamate desuccinylase | H2O + N2-Succinyl-L-glutamate → L-Glutamate + Succinate | cytosol | 3.5.1.96 | - | -
Ornithine cyclodeaminase | Ornithine → Ammonium + L-Proline | cytosol | 4.3.1.12 | WP_050929060.1 or WP_050931327.1 | -
Ornithine Decarboxylase | H+ + Ornithine → CO2 + Putrescine | cytosol | 4.1.1.17 | WP_050927856.1 | -
Spermidine synthase | S-Adenosylmethioninamine + Putrescine → 5-Methylthioadenosine + H+ + Spermidine | cytosol | 2.5.1.16 | WP_050930098.1 | -
5  methylthioadenosine phosphorylase | 5-Methylthioadenosine + Phosphate → Adenine + 5-Methylthio-5-deoxy-D-ribose 1-phosphate | cytosol | 2.4.2.28 | WP_050929550.1 | -
5-methylthioribose-1-phosphate isomerase | 5-Methylthio-5-deoxy-D-ribose 1-phosphate ⇌ 5-Methylthio-5-deoxy-D-ribulose 1-phosphate | cytosol | 5.3.1.23 | - | -
5-Methylthio-5-deoxy-D-ribulose 1-phosphate dehydratase | 5-Methylthio-5-deoxy-D-ribulose 1-phosphate → H2O + 2,3-diketo-5-methylthio-1-phosphopentane | cytosol | 4.2.1.109 | - | -
2,3-diketo-5-methylthio-1-phosphopentane degradation reaction | 3 H2O + 2 NAD+ + 2,3-diketo-5-methylthio-1-phosphopentane → Formate + 4 H+ + 2 NADH + Phosphate + 2-keto-4-methylthiobutyrate | cytosol | - | - | -
Adenosylmethionine decarboxylase | S-Adenosyl-L-methionine + H+ → S-Adenosylmethioninamine + CO2 | cytosol | 4.1.1.50 | WP_050930097.1 | -
Agmatinase | Agmatine + H2O → Putrescine + Urea | cytosol | 3.5.3.11 | WP_050928495.1 or WP_050928748.1 or WP_050931868.1 | -
Aminopeptidase (pro-gly) | H2O + L-Prolinylglycine → Glycine + L-Proline | cytosol | - | WP_050927979.1 or WP_050928045.1 or WP_050930957.1 | -
Carbamoyl-phosphate synthase (glutamine-hydrolysing) | 2 ATP + L-Glutamine + H2O + Bicarbonate → 2 ADP + Carbamoyl phosphate + L-Glutamate + 2 H+ + Phosphate | cytosol | 6.3.5.5 | WP_050930440.1 or WP_050931389.1 or (WP_050930440.1 and WP_050931389.1) | -
Succinate-semialdehyde dehydrogenase (NAD) | H2O + NAD+ + Succinic semialdehyde → 2 H+ + NADH + Succinate | cytosol | 1.2.1.24 | WP_050927927.1 | -
Succinate-semialdehyde dehydrogenase (NADP) | H2O + NADP+ + Succinic semialdehyde → 2 H+ + NADPH + Succinate | cytosol | 1.2.1.79 | WP_050927927.1 or WP_050930372.1 | -

Genes: WP_050929211.1, WP_050929307.1, WP_050928935.1, WP_082182051.1, WP_050930653.1, WP_050932061.1, WP_050930097.1, WP_050928495.1, WP_050928748.1, WP_050931868.1, WP_050927979.1, WP_050928045.1, WP_050930957.1, WP_050931877.1, WP_050928859.1, WP_050931311.1, WP_050930440.1, WP_050931389.1, WP_050930401.1, WP_050927486.1, WP_050930400.1, WP_050928493.1, WP_050929550.1, WP_082182023.1, WP_050932114.1, WP_050929060.1, WP_050931327.1, WP_050927856.1, WP_050929004.1, WP_050930447.1, WP_050930098.1, WP_050927927.1, WP_050930372.1, WP_050927919.1, WP_050930493.1